DTTP biosynthesis in Vibrio algicola

Class: Pyrimidine metabolism. Proteins placed by automatic annotation (unreviewed entries).

Member: thymidylate synthase (EC 2.1.1.45). Genes: thyA (GFB47_09075, A0A5Q0TJG0)
  dUMP + (6R)-5,10-methylene-5,6,7,8-tetrahydrofolate = 7,8-dihydrofolate + dTMP [RHEA:12104]
